A KEGG organism pathway
Organism: Arenibacter antarcticus (Prokaryotes > Bacteria > Bacteroidota > Arenibacter)
The steps and any description are KEGG's general ones. This genome's genes are matched to them by orthology.
Only part of this genome's gene assignments is listed here.

Reaction sequence 1 (genes listed for only part of it)
Step 1: Palmitoyl-CoA => trans-Hexadec-2-enoyl-CoA. Palmitoyl-CoA + FAD <=> trans-Hexadec-2-enoyl-CoA + FADH2 (R01279, EC 1.3.3.6). Catalysed by acyl-CoA oxidase: caiA (KCTC52924_00637).
Step 2: trans-Hexadec-2-enoyl-CoA <=> (S)-3-Hydroxyhexadecanoyl-CoA. Reaction R04738.
Step 3: (S)-3-Hydroxyhexadecanoyl-CoA <=> 3-Oxopalmitoyl-CoA. (S)-3-Hydroxyhexadecanoyl-CoA + NAD+ <=> 3-Oxopalmitoyl-CoA + NADH + H+ (R04737, EC 1.1.1.35). Catalysed by 3-hydroxyacyl-CoA dehydrogenase: fadN (KCTC52924_03347).
Step 4: 3-Oxopalmitoyl-CoA <=> Tetradecanoyl-CoA + Acetyl-CoA. Tetradecanoyl-CoA + Acetyl-CoA <=> CoA + 3-Oxopalmitoyl-CoA (R03991, EC 2.3.1.16). Catalysed by acetyl-CoA acyltransferase: fadA (KCTC52924_03349).
Step 5: Tetradecanoyl-CoA => trans-Tetradec-2-enoyl-CoA. Tetradecanoyl-CoA + FAD <=> trans-Tetradec-2-enoyl-CoA + FADH2 (R03990, EC 1.3.3.6). Catalysed by acyl-CoA oxidase: caiA.
Step 6: trans-Tetradec-2-enoyl-CoA <=> (S)-3-Hydroxytetradecanoyl-CoA. Reaction R04740.
Step 7: (S)-3-Hydroxytetradecanoyl-CoA <=> 3-Oxotetradecanoyl-CoA. (S)-3-Hydroxytetradecanoyl-CoA + NAD+ <=> 3-Oxotetradecanoyl-CoA + NADH (R04739, EC 1.1.1.35). Catalysed by 3-hydroxyacyl-CoA dehydrogenase: fadN.
Step 8: 3-Oxotetradecanoyl-CoA <=> Lauroyl-CoA + Acetyl-CoA. Lauroyl-CoA + Acetyl-CoA <=> CoA + 3-Oxotetradecanoyl-CoA (R03858, EC 2.3.1.16). Catalysed by acetyl-CoA acyltransferase: fadA.
Step 9: Lauroyl-CoA => 2-trans-Dodecenoyl-CoA. Lauroyl-CoA + FAD <=> 2-trans-Dodecenoyl-CoA + FADH2 (R03857, EC 1.3.3.6). Catalysed by acyl-CoA oxidase: caiA.
Step 10: 2-trans-Dodecenoyl-CoA <=> (S)-3-Hydroxydodecanoyl-CoA. Reaction R04170.
Step 11: (S)-3-Hydroxydodecanoyl-CoA <=> 3-Oxododecanoyl-CoA. (S)-3-Hydroxydodecanoyl-CoA + NAD+ <=> 3-Oxododecanoyl-CoA + NADH + H+ (R04741, EC 1.1.1.35). Catalysed by 3-hydroxyacyl-CoA dehydrogenase: fadN.
Step 12: 3-Oxododecanoyl-CoA <=> Decanoyl-CoA + Acetyl-CoA. Decanoyl-CoA + Acetyl-CoA <=> CoA + 3-Oxododecanoyl-CoA (R04742, EC 2.3.1.16). Catalysed by acetyl-CoA acyltransferase: fadA.
Step 13: Decanoyl-CoA => trans-Dec-2-enoyl-CoA. Decanoyl-CoA + FAD <=> trans-Dec-2-enoyl-CoA + FADH2 (R04754, EC 1.3.3.6). Catalysed by acyl-CoA oxidase: caiA.
Step 14: trans-Dec-2-enoyl-CoA <=> (S)-Hydroxydecanoyl-CoA. Reaction R04744.
Step 15: (S)-Hydroxydecanoyl-CoA <=> 3-Oxodecanoyl-CoA. (S)-Hydroxydecanoyl-CoA + NAD+ <=> 3-Oxodecanoyl-CoA + NADH + H+ (R04743, EC 1.1.1.35). Catalysed by 3-hydroxyacyl-CoA dehydrogenase: fadN.
Step 16: 3-Oxodecanoyl-CoA <=> Octanoyl-CoA + Acetyl-CoA. Octanoyl-CoA + Acetyl-CoA <=> CoA + 3-Oxodecanoyl-CoA (R03778, EC 2.3.1.16). Catalysed by acetyl-CoA acyltransferase: fadA.
Step 17: Octanoyl-CoA => trans-Oct-2-enoyl-CoA. Octanoyl-CoA + FAD <=> trans-Oct-2-enoyl-CoA + FADH2 (R03777, EC 1.3.3.6). Catalysed by acyl-CoA oxidase: caiA.
Step 18: trans-Oct-2-enoyl-CoA <=> (S)-3-Hydroxyoctanoyl-CoA. Reaction R04746.
Step 19: (S)-3-Hydroxyoctanoyl-CoA <=> 3-Oxooctanoyl-CoA. (S)-3-Hydroxyoctanoyl-CoA + NAD+ <=> 3-Oxooctanoyl-CoA + NADH + H+ (R04745, EC 1.1.1.35). Catalysed by 3-hydroxyacyl-CoA dehydrogenase: fadN.
Step 20: 3-Oxooctanoyl-CoA <=> Hexanoyl-CoA + Acetyl-CoA. Hexanoyl-CoA + Acetyl-CoA <=> CoA + 3-Oxooctanoyl-CoA (R04747, EC 2.3.1.16). Catalysed by acetyl-CoA acyltransferase: fadA.
Step 21: Hexanoyl-CoA => trans-Hex-2-enoyl-CoA. Hexanoyl-CoA + FAD <=> trans-Hex-2-enoyl-CoA + FADH2 (R04751, EC 1.3.3.6). Catalysed by acyl-CoA oxidase: caiA.
Step 22: trans-Hex-2-enoyl-CoA <=> (S)-Hydroxyhexanoyl-CoA. Reaction R04749.
Step 23: (S)-Hydroxyhexanoyl-CoA <=> 3-Oxohexanoyl-CoA. (S)-Hydroxyhexanoyl-CoA + NAD+ <=> 3-Oxohexanoyl-CoA + NADH + H+ (R04748, EC 1.1.1.35). Catalysed by 3-hydroxyacyl-CoA dehydrogenase: fadN.
Step 24: 3-Oxohexanoyl-CoA <=> Butanoyl-CoA + Acetyl-CoA. Acetyl-CoA + Butanoyl-CoA <=> CoA + 3-Oxohexanoyl-CoA (R01177, EC 2.3.1.16, 2.3.1.9). Catalysed by acetyl-CoA C-acetyltransferase: phaA (KCTC52924_02613); acetyl-CoA acyltransferase: fadA.
Step 25: Butanoyl-CoA => Crotonoyl-CoA. Butanoyl-CoA + FAD <=> FADH2 + Crotonoyl-CoA (R01175, EC 1.3.3.6). Catalysed by acyl-CoA oxidase: caiA.
Step 26: Crotonoyl-CoA <=> (S)-3-Hydroxybutanoyl-CoA. Reaction R03026.
Step 27: (S)-3-Hydroxybutanoyl-CoA <=> Acetoacetyl-CoA. (S)-3-Hydroxybutanoyl-CoA + NAD+ <=> Acetoacetyl-CoA + NADH + H+ (R01975, EC 1.1.1.35). Catalysed by 3-hydroxyacyl-CoA dehydrogenase: fadN.
Step 28: Acetoacetyl-CoA <=> Acetyl-CoA. 2 Acetyl-CoA <=> CoA + Acetoacetyl-CoA (R00238, EC 2.3.1.16, 2.3.1.9). Catalysed by acetyl-CoA C-acetyltransferase: phaA; acetyl-CoA acyltransferase: fadA.

Further reactions
* Glutaryl-CoA => Crotonoyl-CoA. Glutaryl-CoA + FAD <=> FADH2 + Crotonoyl-CoA + CO2 (R02487, EC 1.3.8.6). Catalysed by glutaryl-CoA dehydrogenase: mmgC (KCTC52924_00884).
* Aldehyde <=> Fatty acid. Aldehyde + NAD+ + H2O <=> Fatty acid + NADH + H+ (R00631, EC 1.2.1.3). Catalysed by aldehyde dehydrogenase (NAD+): aldH1 (KCTC52924_02516).

This pathway is Fatty acid degradation - Arenibacter antarcticus.
KEGG pathway aanr00071
Class: Metabolism > Lipid metabolism
